IMP biosynthesis via salvage pathway in Shewanella bicestrii

Class: Purine metabolism. Proteins placed by automatic annotation (unreviewed entries).

Sub-pathway: IMP from hypoxanthine
Step 1 of 1: hypoxanthine phosphoribosyltransferase (EC 2.4.2.8). Genes: hpt (CF168_16800, A0A220UQ99)
  IMP + diphosphate = hypoxanthine + 5-phospho-alpha-D-ribose 1-diphosphate [RHEA:17973]
  GMP + diphosphate = guanine + 5-phospho-alpha-D-ribose 1-diphosphate [RHEA:25424]

Sub-pathway: IMP from inosine
Step 1 of 1: inosine kinase (EC 2.7.1.73). Genes: gsk (CF168_08720, A0A220UMQ2)
  guanosine + ATP = GMP + ADP + H(+) [RHEA:27710]
  inosine + ATP = IMP + ADP + H(+) [RHEA:21140]
